Organism: Spirodela polyrhiza
Source: SpirodelaCyc enzyme list, placed on PMN pathways by enzyme name (computationally predicted pathway/genome database)

Reactions in order:
1. L-glutamate + H+ => 4-aminobutanoate + CO2 (EC 4.1.1.15)
   enzyme: glutamate decarboxylase A, encoded by SPIPO4G0003000, SPIPO15G0042300
2. 4-aminobutanoate + 2-oxoglutarate => succinate semialdehyde + L-glutamate (EC 2.6.1.19)
   enzyme: 4-aminobutyrate aminotransferase, encoded by SPIPO8G0019300
3. H+ + NADPH + succinate semialdehyde => NADP+ + 4-hydroxybutanoate (EC 1.1.1)
   enzyme: succinate semialdehyde reductase (NADPH), encoded by SPIPO4G0082700, SPIPO9G0052000
4. 4-aminobutanoate + pyruvate => succinate semialdehyde + L-alanine (EC 2.6.1.96)
   enzyme: gamma aminobutyrate transaminase, encoded by SPIPO8G0019300
   follows step 1
5. succinate semialdehyde + H2O + NAD+ => succinate + NADH + 2 H+ (EC 1.2.1.24)
   enzyme: succinate semialdehyde dehydrogenase (NAD+), encoded by SPIPO14G0047000, SPIPO14G0047100
   follows step 2

Genes (7): SPIPO4G0003000, SPIPO15G0042300, SPIPO8G0019300, SPIPO4G0082700, SPIPO9G0052000, SPIPO14G0047000, SPIPO14G0047100

Pathway name: L-glutamate degradation IV

Identifier: PWY-4321
Synonyms: GABA shunt; 4-aminobutyrate shunt; γ-aminobutyrate shunt
Pathway class: L-glutamate Degradation
Evidence in the reference record: computational

Summary (from the reference record of this pathway):
4-aminobutanoate (GABA) is the major inhibitory neurotransmitter in the mammalian brain. Recent findings suggest that GABA has a role as a signal molecule in plants as well [PMID 15003233]. In both animals and plants GABA is produced by the cytosolic enzyme glutamate decarboxylase. GABA is degraded to succinate by the enzymes γ-aminobutyrate transaminase and NAD-dependent succinate semialdehyde dehydrogenase. The transamination of (GABA) with 2-oxoglutarate to form succinate semialdehyde was first discovered in mammalian brain [PMID 13044808]. The action of these three enzymes combined defines a short pathway known as the GABA shunt, since it channels glutamate into the the TCA cycle I (prokaryotic) bypassing two steps of that cycle. This eukaryotic pathway starts at the cytosol, where GABA is formed from glutamate. GABA then enters the mytochondrion, where the other two enzymes operate [PMID 15003233]. An alternative route of converting succinic semialdehyde is via the cytosolic enzyme γ-hydroxybutyrate dehydrogenase. The role of the alternative product 4-hydroxybutyrate in plants is unclear. While mammals only have 2-oxoglutarate-dependent GABA-transaminase (see GABA shunt), both 2-oxoglutarate-dependent and pyruvate-dependent GABA-transaminase activities have been detected in crude plant extracts. The physiological roles and significance of this pathway include: 1) Assimilates carbons from glutamate to succinate which then enters the TCA cycle and thus functions as part of the mechanism plants use to maintain the carbon-nitrogen balance; 2) Protects plants from oxidative stress by providing the mitochondrial respiratory chain with NADH and succinate, generated in the succinic semialdehyde dehydrogenase reaction; 3) Glutamate decarboxylase (GAD) is activated by acidic pH, and that the reaction catalyzed by GAD removes protons suggesting the pathway may also regulate the cytosolic pH balance; 4) The intermediate metabolite γ-aminobutyrate (GABA) is speculated to function as a nitrogen storage form, a deterrent of plant pathogen, an osmo-regulator, and a plant signal molecule involved in pollen tube growth. For a comprehensive review see [PMID 15003233].
